# nitrendipine pharmacodynamics pathway

Organism: Sus scrofa
Source: Rat Genome Database Pathway Ontology annotations
Evidence codes: ISO sequence orthology

The pathway of nitrendipine-target interaction and of the biochemical or physiological responses to drug. Genetic variations can cause differences in the response of the organism to the drug.

Genes annotated directly: ISO from SMPDB (60):
ABCC8, ABCC9, ADRB1, AGTR1, ALG10, ATP1A1, ATP1A2, ATP1A3, ATP1A4, ATP1B1, ATP1B2, ATP1B3, ATP1B4, ATP2A2, CACNA1C, CACNA1G, CACNA1H, CACNA2D2, CACNB1, CALM1, CHRM2, DLG1, FXYD2, HCN4, ITPR1,
KCNA5, KCND3, KCNE1, KCNE2, KCNH2, KCNIP2, KCNJ11, KCNJ2, KCNJ3, KCNJ4, KCNJ5, KCNJ8, KCNK1, KCNQ1, MYLK, PLCB1, PLN, PRKACA, PRKAR1A, RYR2, SCN5A, SLC8A1, SNTA1, SNTB1, SNTB2,
TNNC1, TNNC2, TNNI1, TNNI2, TNNI3, TNNT1, TNNT2, TNNT3, TPM1, TPM2

Identifier: PW:0001903
Parent terms: is a nitrendipine drug pathway
